Gut microbiome atlas model msp_0937: Valine, leucine and isoleucine degradation
Organism: unclassified Sutterellaceae (metagenomic species pangenome msp_0937)
7 reactions.
The model file names no subsystems; reactions are grouped by the subsystem or pathway that their identifiers have in BiGG, VMH, KEGG or MetaCyc, so a group may be only a fragment of its pathway.

reaction | equation | compartment | EC | gene rule | PMID
rxn00806: L-Leucine:2-oxoglutarate aminotransferase | 2-Oxoglutarate + L-Leucine <=> L-Glutamate + 4MOP | cytosol | 2.6.1.42, 2.6.1.6, 2.6.1.67 | - | -
rxn00903: L-Valine:2-oxoglutarate aminotransferase | 2-Oxoglutarate + L-Valine <=> L-Glutamate + 3-Methyl-2-oxobutanoate | cytosol | 2.6.1.42, 2.6.1.6 | - | -
rxn01575: L-Isoleucine:2-oxoglutarate aminotransferase | 2-Oxoglutarate + L-Isoleucine <=> L-Glutamate + 3MOP | cytosol | 2.6.1.42 | - | -
rxn02729: (S)-Methylmalonate semialdehyde:NAD+ oxidoreductase | H2O + NAD + 3-Oxo-2-methylpropanoate => NADH + 2 H+ + Methylmalonate | cytosol | 1.2.1.3 | - | -
rxn02888: 3-Hydroxyisopentyl-CoA hydro-lyase | 3-Hydroxyisovaleryl-CoA => H2O + Dimethylacryloyl-CoA | cytosol | 4.2.1.17 | - | -
rxn02934: (2S,3S)-3-Hydroxy-2-methylbutanoyl-CoA hydro-liase | 2-methyl-3-hydroxy-butyryl-CoA <=> H2O + Tiglyl-CoA | cytosol | 4.2.1.17 | - | -
rxn02949: (S)-3-Hydroxyisobutyryl-CoA hydro-lyase | H2O + Methacrylyl-CoA <=> (S)-3-Hydroxyisobutyryl-CoA | cytosol | 4.2.1.17 | - | -